Protein homeostasis > ubiquitin-proteasome system > ubiquitin-fold protein conjugation > SUMO conjugation (sumoylation) > SUMO conjugation E2 enzyme (SCE1)
Oryza sativa ssp. japonica, MapMan bin assignment (PLAZA 5.0)

Identifier: 19.2.2.2.3
Parent bin: Protein homeostasis > ubiquitin-proteasome system > ubiquitin-fold protein conjugation > SUMO conjugation (sumoylation)

Genes assigned to this bin (3):
- LOC4331446 (SUMO-conjugating enzyme SCE1)
- LOC4336760 (SUMO-conjugating enzyme SCE1)
- LOC4349236 (SUMO-conjugating enzyme SCE1)
